Pathway: Cysteine and methionine metabolism - Alteracholeplasma palmae
KEGG pathway apal00270
Organism: Alteracholeplasma palmae (Prokaryotes > Bacteria > Mycoplasmatota > Acholeplasma)
Projected from a reference pathway through KEGG orthologs, so not all of it need apply to this organism.
Class: Metabolism > Amino acid metabolism

Cysteine and methionine are sulfur-containing amino acids. Cysteine is synthesized from serine through different pathways in different organism groups. In bacteria and plants, cysteine is converted from serine (via acetylserine) by transfer of hydrogen sulfide. In animals, methionine-derived homocysteine is used as sulfur source and its condensation product with serine (cystathionine) is converted to cysteine. Cysteine is metabolized to pyruvate in multiple routes. Methionine is an essential amino acid, which animals cannot synthesize. In bacteria and plants, methionine is synthesized from aspartate. S-Adenosylmethionine (SAM), synthesized from methionine and ATP, is a methyl group donor in many important transfer reactions including DNA methylation for regulation of gene expression. SAM may also be used to regenerate methionine in the methionine salvage pathway.

Methionine degradation (module M00035, partly present)
1. L-Methionine => S-Adenosyl-L-methionine. Orthophosphate + Diphosphate + S-Adenosyl-L-methionine <=> ATP + L-Methionine + H2O (R00177, EC 2.5.1.6). Catalysed by S-adenosylmethionine synthetase: metK (BN85404600).
2. S-Adenosyl-L-methionine => S-Adenosyl-L-homocysteine. S-Adenosyl-L-methionine + DNA cytosine <=> S-Adenosyl-L-homocysteine + 5-Methylcytosine in DNA (R04858, EC 2.1.1.37). Catalysed by DNA (cytosine-5)-methyltransferase 1: BN85400250.
3. S-Adenosyl-L-homocysteine => L-Homocysteine. Reaction R00192. No gene is listed for this step.
4. L-Serine + L-Homocysteine => L-Cystathionine. Reaction R01290. No gene is listed for this step.

Further reactions
* 5'-Methylthioadenosine => 5-Methylthio-D-ribose. 5'-Methylthioadenosine + H2O <=> Adenine + 5-Methylthio-D-ribose (R01401, EC 3.2.2.9). Catalysed by adenosylhomocysteine nucleosidase: pfs (BN85402820).
* L-Cystathionine => L-Homocysteine. L-Cystathionine + H2O <=> L-Homocysteine + Ammonia + Pyruvate (R01286, EC 4.4.1.13). Catalysed by cysteine-S-conjugate beta-lyase: BN85410470.
* S-Adenosyl-L-homocysteine => S-Ribosyl-L-homocysteine. S-Adenosyl-L-homocysteine + H2O <=> S-Ribosyl-L-homocysteine + Adenine (R00194, EC 3.2.2.9). Catalysed by adenosylhomocysteine nucleosidase: pfs.
* L-Cysteine <=> Pyruvate. L-Cysteine + H2O <=> Hydrogen sulfide + Pyruvate + Ammonia (R00782, EC 4.4.1.13). Catalysed by cysteine-S-conjugate beta-lyase: BN85410470.
* Mercaptopyruvate => 3-Mercaptolactate. 3-Mercaptolactate + NAD+ <=> Mercaptopyruvate + NADH + H+ (R03104, EC 1.1.1.27). Catalysed by L-lactate dehydrogenase: ldhA (BN85409090).
* L-Cystine => Thiocysteine. L-Cystine + H2O <=> Pyruvate + Ammonia + Thiocysteine (R02408, EC 4.4.1.13). Catalysed by cysteine-S-conjugate beta-lyase: BN85410470.
* L-Serine => Dehydroalanine. L-Serine <=> Dehydroalanine + H2O (R00590, EC 4.3.1.17). Catalysed by L-serine dehydratase: sdaA (BN85405700).
* L-Methionine S-oxide => L-Methionine. L-Methionine + Thioredoxin disulfide + H2O <=> L-Methionine S-oxide + Thioredoxin (R02025, EC 1.8.4.14). Catalysed by L-methionine (R)-S-oxide reductase: BN85402410.
